A KEGG organism pathway
Organism: Rhodoferax lithotrophicus (Prokaryotes > Bacteria > Betaproteobacteria > Rhodoferax)
Genes are placed on KEGG's reference pathway by orthology. The organism may not use every step.
Only part of this genome's gene assignments is listed here.

Genes:
- MIZ03_0273: phospho-2-dehydro-3-deoxyheptonate aldolase, Phe-sensitive [K01626; EC 2.5.1.54]
- MIZ03_4276: anthranilate synthase component 1 [K01657; EC 4.1.3.27]
- MIZ03_2362: vitamin B12 import ATP-binding protein BtuD [K01995]
- MIZ03_1283: high-affinity branched-chain amino acid transport ATP-binding protein LivF [K01996]
- MIZ03_2363: high-affinity branched-chain amino acid transport ATP-binding protein LivF [K01996]
- MIZ03_4189: high-affinity branched-chain amino acid transport ATP-binding protein LivF [K01996]
- MIZ03_0405: leucine-, isoleucine-, valine-, threonine-, and alanine-binding protein [K01999]
- MIZ03_2999: hypothetical protein [K01999]
- MIZ03_1977: inner membrane ABC transporter permease protein YdcU [K02054]
- MIZ03_1975: spermidine-binding periplasmic protein SpuE [K02055]
- MIZ03_4034: swarming motility regulation protein RssB [K07666]

This pathway is Quorum sensing - Rhodoferax lithotrophicus.
KEGG pathway rlh02024
Class: Cellular Processes > Cellular community - prokaryotes

Quorum sensing (QS) is a regulatory system that allows bacteria to share information about cell density and adjust gene expression accordingly. All QS bacteria produce and release chemical signal molecules called autoinducers (AIs) that increase in concentration as a function of cell density. The most commonly studied AIs belong to one of the following three categories: acylated homoserine lactones, also referred to as AI-1, used by Gram-negative bacteria; peptide signals, used by Gram-positive bacteria; and AI-2, used by both Gram-negative and Gram-positive bacteria. QS can be divided into at least 4 steps: production of AIs by the bacterial cell; release of AIs, either actively or passively, into the surrounding environment; recognition of AIs by specific receptors; and leading to changes in gene regulation once they exceed a threshold concentration. The processes controlled by QS include virulence, competence, conjugation, antibiotic production, motility, sporulation, and biofilm formation.
